Nucleotide-sugar metabolism in Limosilactobacillus gastricus DSM 16045

Class: Carbohydrate metabolism. Proteins placed by automatic annotation (unreviewed entries).

Member: UTP--glucose-1-phosphate uridylyltransferase (EC 2.7.7.9). Genes: FC60_GL000104 (A0A0R1VLQ9)
  alpha-D-glucose 1-phosphate + UTP + H(+) = UDP-alpha-D-glucose + diphosphate [RHEA:19889]
